Regulon: C.cajan_09456 targets
Species: Cajanus cajan
Database: PlantRegMap
Method: promoter motif matches that lie in conserved elements or pass the FunTFBS conservation filter

Targets with a functional binding site (FunTFBS) (34):
C.cajan_18446, C.cajan_07085, C.cajan_13400, C.cajan_41779, C.cajan_16143, C.cajan_09725, C.cajan_02329, C.cajan_27497, C.cajan_33237, C.cajan_09396, C.cajan_15367, C.cajan_25876, C.cajan_12879, C.cajan_21419, C.cajan_13657, C.cajan_34915, C.cajan_22331, C.cajan_03780, C.cajan_25872, C.cajan_30066, C.cajan_04117, C.cajan_40828, C.cajan_35667, C.cajan_11906, C.cajan_02862,
C.cajan_41415, C.cajan_01800, C.cajan_13116, C.cajan_01041, C.cajan_09277, C.cajan_34947, C.cajan_38096, C.cajan_44692, C.cajan_15978

Targets with a motif in a conserved element (162):
C.cajan_19470 C.cajan_41998 C.cajan_23591 C.cajan_26309 C.cajan_25778 C.cajan_42067 C.cajan_06524 C.cajan_45899 C.cajan_10752 C.cajan_42641 C.cajan_21559 C.cajan_34153 C.cajan_02711 C.cajan_46029 C.cajan_31046 C.cajan_07569 C.cajan_08044 C.cajan_33556 C.cajan_04259 C.cajan_04471 C.cajan_01980 C.cajan_24434 C.cajan_08175 C.cajan_33110 C.cajan_36043
C.cajan_34990 C.cajan_25022 C.cajan_04438 C.cajan_25833 C.cajan_16641 C.cajan_31362 C.cajan_03503 C.cajan_46689 C.cajan_21532 C.cajan_13033 C.cajan_37300 C.cajan_03999 C.cajan_18758 C.cajan_06604 C.cajan_05081 C.cajan_26093 C.cajan_11992 C.cajan_16395 C.cajan_00959 C.cajan_18878 C.cajan_26341 C.cajan_12183 C.cajan_12807 C.cajan_34316 C.cajan_17598
C.cajan_08856 C.cajan_08546 C.cajan_32196 C.cajan_13092 C.cajan_38141 C.cajan_22766 C.cajan_32446 C.cajan_27190 C.cajan_31551 C.cajan_22893 C.cajan_05992 C.cajan_34659 C.cajan_06647 C.cajan_24776 C.cajan_19971 C.cajan_06815 C.cajan_10716 C.cajan_12675 C.cajan_23816 C.cajan_04463 C.cajan_05907 C.cajan_17082 C.cajan_03107 C.cajan_02667 C.cajan_06578
C.cajan_26186 C.cajan_00331 C.cajan_19872 C.cajan_34290 C.cajan_16049 C.cajan_34279 C.cajan_13586 C.cajan_41614 C.cajan_19027 C.cajan_36416 C.cajan_13952 C.cajan_23253 C.cajan_11869 C.cajan_04306 C.cajan_07457 C.cajan_45642 C.cajan_38795 C.cajan_28224 C.cajan_47218 C.cajan_02588 C.cajan_07385 C.cajan_33085 C.cajan_26928 C.cajan_14800 C.cajan_31335
C.cajan_05569 C.cajan_00885 C.cajan_04665 C.cajan_01816 C.cajan_10001 C.cajan_06759 C.cajan_25757 C.cajan_12433 C.cajan_02237 C.cajan_30248 C.cajan_43952 C.cajan_13426 C.cajan_29806 C.cajan_19162 C.cajan_27520 C.cajan_44532 C.cajan_33109 C.cajan_04860 C.cajan_22476 C.cajan_21188 C.cajan_33017 C.cajan_21365 C.cajan_02965 C.cajan_16770 C.cajan_15257
C.cajan_05102 C.cajan_02851 C.cajan_03501 C.cajan_25127 C.cajan_13841 C.cajan_19923 C.cajan_20628 C.cajan_09732 C.cajan_20150 C.cajan_28677 C.cajan_36766 C.cajan_23659 C.cajan_24062 C.cajan_46460 C.cajan_21429 C.cajan_09506 C.cajan_11447 C.cajan_19922 C.cajan_17113 C.cajan_20790 C.cajan_46138 C.cajan_25603 C.cajan_15153 C.cajan_33681 C.cajan_21553
C.cajan_05222 C.cajan_16476 C.cajan_19871 C.cajan_25573 C.cajan_12076 C.cajan_25097 C.cajan_26250 C.cajan_20569 C.cajan_13182 C.cajan_21072 C.cajan_20286 C.cajan_03532
